Glutathione metabolism - Halorussus salilacus
KEGG pathway hayc00480
Organism: Halorussus salilacus (Prokaryotes > Archaea > Methanobacteriota > Halorussus)
The steps and any description are KEGG's general ones. This genome's genes are matched to them by orthology.
Class: Metabolism > Metabolism of other amino acids

Reactions:
  L-Glutamate => gamma-L-Glutamyl-L-cysteine. ATP + L-Glutamate + L-Cysteine <=> ADP + Orthophosphate + gamma-L-Glutamyl-L-cysteine (R00894, EC 6.3.2.2). Catalysed by glutamate---cysteine ligase / carboxylate-amine ligase: NGM10_14830.
  Glutathione => Cys-Gly + L-Glutamate. Glutathione + H2O <=> Cys-Gly + L-Glutamate (R00494, EC 3.4.19.13). Catalysed by gamma-glutamyltranspeptidase / glutathione hydrolase: NGM10_16115.
  Glutathione + L-Amino acid => (5-L-Glutamyl)-L-amino acid + Cys-Gly. Glutathione + L-Amino acid <=> Cys-Gly + (5-L-Glutamyl)-L-amino acid (R01262, EC 2.3.2.2). Catalysed by gamma-glutamyltranspeptidase / glutathione hydrolase: NGM10_16115.
  R-S-Glutathione => R-S-Cysteinylglycine + L-Glutamate. R-S-Glutathione + H2O <=> R-S-Cysteinylglycine + L-Glutamate (R03916, EC 2.3.2.2). Catalysed by gamma-glutamyltranspeptidase / glutathione hydrolase: NGM10_16115.
  NADP+ => NADPH. Isocitrate + NADP+ <=> 2-Oxoglutarate + CO2 + NADPH + H+ (R00267, EC 1.1.1.42). Catalysed by isocitrate dehydrogenase: icd (NGM10_11315).
  NADP+ => NADPH. 6-Phospho-D-gluconate + NADP+ <=> D-Ribulose 5-phosphate + CO2 + NADPH + H+ (R01528, EC 1.1.1.44). Catalysed by 6-phosphogluconate dehydrogenase: gnd (NGM10_06695).
  Bis-gamma-glutamylcystine => gamma-L-Glutamyl-L-cysteine. 2 gamma-L-Glutamyl-L-cysteine + NADP+ <=> Bis-gamma-glutamylcystine + NADPH + H+ (R02742, EC 1.8.1.13). Catalysed by bis-gamma-glutamylcystine reductase: NGM10_06800.
